One subsystem of AGORA2 Porphyromonas gingivalis TDC60, a genome-scale metabolic model of Porphyromonas gingivalis TDC60, version 2.01: 8 reactions and 16 genes.
Reactions are grouped by the subsystem they have in other AGORA2 strains.

1. arabinose-5-phosphate isomerase, EC 5.3.1.13
   D-ribulose 5-phosphate(2-) ⇌ D-Arabinose 5-phosphate  (cytoplasm)
   Genes: PGTDC60_RS01595
   MetaNetX MNXR300

2. L-arabinose isomerase, EC 5.3.1.4
   L-arabinose ⇌ L-Ribulose  (cytoplasm)
   Genes: PGTDC60_RS07010 or WP_013816244.1
   MetaNetX MNXR5440

3. L-Galactono-1,4-lactone:oxygen 3-oxidoreductase
   L-Galactono-1,4-lactone + O2 ⇌ L-ascorbate + Hydrogen peroxide + H+  (cytoplasm)
   Genes: WP_013816022.1

4. ATP:D-galacturonate 1-phosphotransferase
   ATP + D-Galacturonate ⇌ ADP + D-Galacturonate 1-phosphate  (cytoplasm)
   Genes: PGTDC60_RS02435 or WP_005873721.1 or PGTDC60_RS05965

5. L-ribulose-5-phosphate 3-epimerase
   L-Ribulose 5-phosphate ⇌ L-Xylulose 5-phosphate  (cytoplasm)
   Genes: 1030843.3.681_38.peg
   MetaNetX MNXR5347

6. UDPglucoseNAD+ oxidoreductase, EC 1.1.1.22
   H2O + 2 NAD+ + UDPglucose ⇌ 3 H+ + 2 NADH + UDP-D-glucuronate  (cytoplasm)
   Genes: WP_013816698.1 or PGTDC60_RS09580 or PGTDC60_RS04680 or WP_013815867.1
   MetaNetX MNXR70030

7. UDPglucuronate 4-epimerase
   UDP-D-glucuronate ⇌ UDPgalacturonate  (cytoplasm)
   Genes: PGTDC60_RS03010 or WP_004584034.1

8. xylose isomerase, EC 5.3.1.5
   aldehydo-D-xylose ⇌ D-xylulose  (cytoplasm)
   Genes: WP_013816631.1 or PGTDC60_RS09195
   MetaNetX MNXR93714

Subsystem: Pentose and glucuronate interconversions